MapMan bin: Lipid metabolism > fatty acid biosynthesis > citrate shuttle > mitochondrial dicarboxylate transporter
Species: Oropetium thomaeum
Database: MapMan bin assignment (PLAZA 5.0)
Identifier: 5.1.1.1
Parent bin: Lipid metabolism > fatty acid biosynthesis > citrate shuttle

Genes assigned to this bin (2):
- Ot_Chr3_g17935
- Ot_Chr5_gn36365
